Organism: Canis lupus familiaris

Ligands in cell-cell communication lists:
- LRRTM4: listed by ConnectomeDB2025; inferred from the human pair; PMID 23911103
- SHH: listed by ConnectomeDB2025; inferred from the human pair; PMID 28696225

Receptor: GPC6